EMBL GEMs Bacillus gottheilii FJAT 2394: Cofactor and Prosthetic Group Biosynthesis
Organism: Bacillus gottheilii FJAT 2394
91 reactions and 92 genes.
The model file names no subsystems; reactions are grouped by the subsystem or pathway that their identifiers have in BiGG, VMH, KEGG or MetaCyc, so a group may be only a fragment of its pathway.

- Apoprotein + CoA → Acyl carrier protein + H+ + Adenosine 3',5'-bisphosphate in the cytosol. Acyl-carrier protein synthase (EC 2.7.8.7), encoded by WP_066450655.1.
- Chorismate + L-Glutamine → 4-amino-4-deoxychorismate + L-Glutamate in the cytosol. 4-amino-4-deoxychorismate synthase (EC 2.6.1.85), encoded by WP_066441677.1 and WP_066441680.1.
- 4-amino-4-deoxychorismate → 4-Aminobenzoate + H+ + Pyruvate in the cytosol. 4-aminobenzoate synthase (EC 4.1.3.38), encoded by WP_066441674.1 or WP_066443232.1.
- Glyceraldehyde 3-phosphate + H+ + Pyruvate → CO2 + 1-deoxy-D-xylulose 5-phosphate in the cytosol. 1-deoxy-D-xylulose 5-phosphate synthase (EC 2.2.1.7), encoded by WP_066451516.1.
- 1-deoxy-D-xylulose 5-phosphate + H+ + NADPH → 2-C-methyl-D-erythritol 4-phosphate + NADP+ in the cytosol. 1-deoxy-D-xylulose reductoisomerase (EC 1.1.1.267), encoded by WP_066446525.1.
- 2-C-methyl-D-erythritol 4-phosphate + CTP + H+ → 4-(cytidine 5'-diphospho)-2-C-methyl-D-erythritol + Diphosphate in the cytosol. 2-C-methyl-D-erythritol 4-phosphate cytidylyltransferase (EC 2.7.7.60), encoded by WP_066441637.1.
- 4-(cytidine 5'-diphospho)-2-C-methyl-D-erythritol + ATP → 2-phospho-4-(cytidine 5'-diphospho)-2-C-methyl-D-erythritol + ADP + H+ in the cytosol. 4-(cytidine 5'-diphospho)-2-C-methyl-D-erythritol kinase (EC 2.7.1.148), encoded by WP_066441777.1.
- 2-phospho-4-(cytidine 5'-diphospho)-2-C-methyl-D-erythritol → 2-C-methyl-D-erythritol 2,4-cyclodiphosphate + CMP in the cytosol. 2-C-methyl-D-erythritol 2,4-cyclodiphosphate synthase (EC 4.6.1.12), encoded by WP_066441636.1.
- 2-C-methyl-D-erythritol 2,4-cyclodiphosphate + NADH → 1-hydroxy-2-methyl-2-(E)-butenyl 4-diphosphate + H2O + NAD+ in the cytosol. 2C-methyl-D-erythritol 2,4 cyclodiphosphate dehydratase, encoded by WP_066443582.1.
- H+ + 1-hydroxy-2-methyl-2-(E)-butenyl 4-diphosphate + NADH → Dimethylallyl diphosphate + H2O + NAD+ in the cytosol. 1-hydroxy-2-methyl-2-(E)-butenyl 4-diphosphate reductase (dmpp) (EC 1.17.1.2), encoded by WP_066443552.1 or WP_066444112.1.
- Dimethylallyl diphosphate + Isopentenyl diphosphate → Geranyl diphosphate + Diphosphate in the cytosol. Dimethylallyltranstransferase (EC 2.5.1.1), encoded by WP_066443782.1.
- Geranyl diphosphate + Isopentenyl diphosphate → Farnesyl diphosphate + Diphosphate in the cytosol. Geranyltranstransferase (EC 2.5.1.10), encoded by WP_066443782.1 or WP_082851845.1.
- Farnesyl diphosphate + H2O + Protoheme → Heme O + Diphosphate in the cytosol. Heme O synthase (EC 2.5.1.-), encoded by WP_066451579.1.
- Farnesyl diphosphate + 5 Isopentenyl diphosphate → All-trans-Octaprenyl diphosphate + 5 Diphosphate in the cytosol. Octaprenyl pyrophosphate synthase (EC 2.5.1.90), no gene assigned.
- 1,4-Dihydroxy-2-naphthoate + H+ + All-trans-Octaprenyl diphosphate → 2-Demethylmenaquinol 8 + CO2 + Diphosphate in the cytosol. 1,4-dihydroxy-2-naphthoate octaprenyltransferase (EC 2.5.1.74), no gene assigned.
- 2-Demethylmenaquinol 8 + S-Adenosyl-L-methionine → S-Adenosyl-L-homocysteine + H+ + Menaquinol 8 in the cytosol. S-adenosylmethione:2-demthylmenaquinole methyltransferase (menaquinone 8) (EC 2.1.1.163), encoded by WP_066443347.1.
- Isopentenyl diphosphate ⇌ Dimethylallyl diphosphate in the cytosol. Isopentenyl-diphosphate D-isomerase (EC 5.3.3.2), encoded by WP_066444114.1.
- H+ + 1-hydroxy-2-methyl-2-(E)-butenyl 4-diphosphate + NADH → H2O + Isopentenyl diphosphate + NAD+ in the cytosol. 1-hydroxy-2-methyl-2-(E)-butenyl 4-diphosphate reductase (ipdp) (EC 1.17.1.2), encoded by WP_066443552.1 or WP_066444112.1.
- ATP + L-Cysteine + 1-deoxy-D-xylulose 5-phosphate + L-Tyrosine → 4-Methyl-5-(2-phosphoethyl)-thiazole + L-Alanine + AMP + CO2 + H+ + H2O + Diphosphate + 4-Hydroxy-benzyl alcohol in the cytosol. Thiazole phosphate synthesis, encoded by WP_066445350.1 or (WP_066442217.1 and WP_066451435.1).
- 2-Methyl-4-amino-5-hydroxymethylpyrimidine diphosphate + 4-Methyl-5-(2-phosphoethyl)-thiazole + H+ → Diphosphate + Thiamin monophosphate in the cytosol. Thiamine-phosphate diphosphorylase (EC 2.5.1.3), encoded by WP_066445304.1.
- ATP + Thiamin monophosphate → ADP + Thiamine diphosphate in the cytosol. Thiamine-phosphate kinase (EC 2.7.4.16), no gene assigned.
- H2O + Thiamine diphosphate → H+ + Phosphate + Thiamin monophosphate in the cytosol. Thiamin pyrophosphatase (EC 3.6.1.15), encoded by WP_066445962.1.
- ATP + Dihydropteroate + L-Glutamate → ADP + 7,8-Dihydrofolate + H+ + Phosphate in the cytosol. Dihydrofolate synthase (EC 6.3.2.17), encoded by WP_082851630.1.
- 7,8-Dihydrofolate + H+ + NADPH ⇌ NADP+ + 5,6,7,8-Tetrahydrofolate in the cytosol. Dihydrofolate reductase (EC 1.5.1.3), encoded by WP_066444469.1.
- ATP + L-Glutamate + TRNA (Glu) → AMP + L-Glutamyl-tRNA(Glu) + Diphosphate in the cytosol. Glutamyl-tRNA synthetase (EC 6.1.1.24), encoded by WP_066441634.1.
- L-Glutamyl-tRNA(Glu) + H+ + NADPH → L-Glutamate 1-semialdehyde + NADP+ + TRNA (Glu) in the cytosol. Glutamyl-tRNA reductase (EC 1.2.1.70), encoded by WP_066443130.1.
- L-Glutamate 1-semialdehyde ⇌ 5-Amino-4-oxopentanoate in the cytosol. Glutamate-1-semialdehyde aminotransferase (EC 5.4.3.8), encoded by WP_066443135.1 or WP_066449181.1.
- 2 5-Amino-4-oxopentanoate → H+ + 2 H2O + Porphobilinogen in the cytosol. Porphobilinogen synthase (EC 4.2.1.24), encoded by WP_066443134.1.
- H2O + 4 Porphobilinogen → Hydroxymethylbilane + 4 Ammonium in the cytosol. Hydroxymethylbilane synthase (EC 4.3.1.8), encoded by WP_066443132.1.
- Hydroxymethylbilane → H2O + Uroporphyrinogen III in the cytosol. Uroporphyrinogen-III synthase (EC 4.2.1.75), encoded by WP_066443133.1.
- 2 S-Adenosyl-L-methionine + Uroporphyrinogen III → 2 S-Adenosyl-L-homocysteine + Dihydrosirohydrochlorin + H+ in the cytosol. Uroporphyrinogen methyltransferase (EC 2.1.1.107), encoded by WP_066443133.1.
- Dihydrosirohydrochlorin + NAD+ → H+ + NADH + Sirohydrochlorin in the cytosol. Sirohydrochlorin dehydrogenase (NAD) (EC 1.3.1.76), encoded by WP_066449452.1.
- Fe2+ + Sirohydrochlorin → 3 H+ + Siroheme in the cytosol. Sirohydrochlorin ferrochelatase (EC 4.99.1.4), encoded by WP_066449452.1.
- 4 H+ + Uroporphyrinogen III → 4 CO2 + Coproporphyrinogen III in the cytosol. Uroporphyrinogen decarboxylase (uroporphyrinogen III) (EC 4.1.1.37), encoded by WP_066447767.1.
- Coproporphyrinogen III + 2 H+ + O2 → 2 CO2 + 2 H2O + Protoporphyrinogen IX in the cytosol. Coproporphyrinogen oxidase (O2 required) (EC 1.3.3.3), encoded by WP_066442714.1 or WP_066443451.1 or WP_066447849.1.
- 1.5 O2 + Protoporphyrinogen IX → 3 H2O + Protoporphyrin in the cytosol. Protoporphyrinogen oxidase (aerobic) (EC 1.3.3.4), encoded by WP_066447759.1 or WP_066451283.1.
- Fe2+ + Protoporphyrin → 2 H+ + Protoheme in the cytosol. Ferrochelatase (EC 4.99.1.1), no gene assigned.
- 5-Amino-6-(5'-phosphoribosylamino)uracil + H+ + NADPH → 5-Amino-6-(5'-phosphoribitylamino)uracil + NADP+ in the cytosol. 5-amino-6-(5-phosphoribosylamino)uracil reductase (EC 1.1.1.193), encoded by WP_082851808.1.
- 5-Amino-6-(5'-phosphoribitylamino)uracil + H2O → 4-(1-D-Ribitylamino)-5-aminouracil + Phosphate in the cytosol. Pyrimidine phosphatase (EC 3.1.3.-), no gene assigned.
- 4-(1-D-Ribitylamino)-5-aminouracil + 3,4-dihydroxy-2-butanone 4-phosphate → 6,7-Dimethyl-8-(1-D-ribityl)lumazine + 2 H2O + Phosphate in the cytosol. Riboflavin synthase (EC 2.5.1.78), encoded by WP_066442863.1 or (WP_066442861.1 and WP_066442863.1).
- 2 6,7-Dimethyl-8-(1-D-ribityl)lumazine → 4-(1-D-Ribitylamino)-5-aminouracil + Riboflavin in the cytosol. Riboflavin synthase (EC 2.5.1.9), encoded by WP_066442863.1 or (WP_066442861.1 and WP_066442863.1).
- ATP + Riboflavin → ADP + FMN + H+ in the cytosol. Riboflavin kinase (EC 2.7.1.26), encoded by WP_066446490.1.
- ATP + FMN + H+ → FAD + Diphosphate in the cytosol. FMN adenylyltransferase (EC 2.7.7.2), encoded by WP_066446490.1.
- FMN + H+ + NADH → Reduced FMN + NAD+ in the cytosol. FMN reductase (EC 1.5.1.42), encoded by WP_066445325.1 or WP_066448335.1.
- FMN + H+ + NADPH → Reduced FMN + NADP+ in the cytosol. FMN reductase (EC 1.5.1.39), encoded by WP_066445325.1.
- L-Aspartate + H+ → Beta-Alanine + CO2 in the cytosol. Aspartate 1-decarboxylase (EC 4.1.1.15), encoded by WP_066444252.1.
- Beta-Alanine + ATP + (R)-Pantoate → AMP + H+ + (R)-Pantothenate + Diphosphate in the cytosol. Pantothenate synthase (EC 6.3.2.1), encoded by WP_066444250.1.
- ATP + (R)-Pantothenate → D-4'-Phosphopantothenate + ADP + H+ in the cytosol. Pantothenate kinase (EC 2.7.1.33), encoded by WP_066441696.1 or WP_066445845.1.
- GTP + H2O → Cyclic pyranopterin monophosphate + Diphosphate in the cytosol. Cyclic pyranopterin monophosphate synthase (EC 4.1.99.18), no gene assigned.
- Cyclic pyranopterin monophosphate + Cu2+ + 2 MoaD Protein with thiocarboxylate → 5 H+ + 2 MoaD Protein with carboxylate + Molybdopterin in the cytosol. Molybdopterin synthase, encoded by WP_066442213.1 and WP_066442215.1.
- ATP + H+ + MoaD Protein with carboxylate → MoaD Protein with bound AMP + Diphosphate in the cytosol. Molybdopterin synthase sulfurylase, encoded by WP_066443210.1.
- IscS with bound sulfur + MoaD Protein with bound AMP + NADH → AMP + IscS sulfur acceptor protein + MoaD Protein with thiocarboxylate + NAD+ in the cytosol. MoaD sulfuration (nadh, assumed), encoded by WP_066442215.1 and WP_066443220.1.
- L-Cysteine + IscS sulfur acceptor protein → L-Alanine + IscS with bound sulfur in the cytosol. ISC Cysteine desulfuration, encoded by WP_066443220.1.
- ATP + H+ + Molybdopterin → Adenylated molybdopterin + Diphosphate in the cytosol. Molybdopterin adenylyltransferase (EC 2.7.7.75), encoded by WP_066443020.1.
- Molybdenum cofactor + Adenylated molybdopterin → AMP + Bis-molybdenum cofactor + Cu2+ in the cytosol. Bis-molybdenum cofactor synthase, encoded by WP_066442209.1 or WP_066447611.1.
- Bis-molybdenum cofactor + GTP + H+ → Bis-molybdopterin mono-guanine dinucleotide + Diphosphate in the cytosol. Bis-molybdopterin guanine dinucleotide synthase (single GDP), encoded by WP_066442197.1.
- Bis-molybdopterin mono-guanine dinucleotide + GTP + H+ → Bis-molybdopterin guanine dinucleotide + Diphosphate in the cytosol. Bis-molybdopterin guanine dinucleotide synthase, encoded by WP_066442197.1.
- 2 H+ + Molybdate + Adenylated molybdopterin → AMP + Cu2+ + H2O + Molybdenum cofactor in the cytosol. Molybdenum cofactor synthase, encoded by WP_066442209.1 or WP_066447611.1.
- D-Ribulose 5-phosphate → 3,4-dihydroxy-2-butanone 4-phosphate + Formate + H+ in the cytosol. 3,4-Dihydroxy-2-butanone-4-phosphate synthase (EC 4.1.99.12), encoded by WP_066442862.1.
- FAD + H+ + NADH → FADH2 + NAD+ in the cytosol. FAD reductase (EC 1.5.1.45), encoded by WP_066445348.1.
- Oxidized glutathione + H+ + NADPH ⇌ 2 Reduced glutathione + NADP+ in the cytosol. Glutathione oxidoreductase (EC 1.8.1.7), no gene assigned.
- GTP + H2O → 2-Amino-4-hydroxy-6-(erythro-1,2,3-trihydroxypropyl)dihydropteridine triphosphate + Formate + H+ in the cytosol. GTP cyclohydrolase I (EC 3.5.4.16), encoded by WP_066444150.1 or WP_066449650.1.
- 2-Amino-4-hydroxy-6-(erythro-1,2,3-trihydroxypropyl)dihydropteridine triphosphate + H2O → Dihydroneopterin monophosphate + H+ + Diphosphate in the cytosol. Dihydroneopterin triphosphate pyrophosphatase (EC 3.6.1.67), encoded by WP_066442895.1 or WP_066444065.1 or WP_066445962.1 or WP_066448510.1 or WP_082851727.1 or WP_082851740.1.
- Dihydroneopterin monophosphate + H2O → Dihydroneopterin + Phosphate in the cytosol. Dihydroneopterin monophosphate dephosphorylase (EC 3.6.1.-), encoded by WP_066444065.1 or WP_082851727.1.
- ATP + GTP → AMP + Guanosine 3'-diphosphate 5'-triphosphate + H+ in the cytosol. GTP diphosphokinase (EC 2.7.6.5), encoded by WP_066443200.1 or WP_066447483.1.
- Guanosine 3'-diphosphate 5'-triphosphate + H2O → GTP + Diphosphate in the cytosol. Guanosine 3'-diphosphate 5'-triphosphate 3'-diphosphatase (EC 3.1.7.2), no gene assigned.
- 4-Amino-5-hydroxymethyl-2-methylpyrimidine + ATP → 4-Amino-2-methyl-5-phosphomethylpyrimidine + ADP + H+ in the cytosol. Hydroxymethylpyrimidine kinase (ATP) (EC 2.7.1.49), encoded by WP_066442195.1 or WP_066445299.1.
- 4-Amino-2-methyl-5-phosphomethylpyrimidine + ATP → 2-Methyl-4-amino-5-hydroxymethylpyrimidine diphosphate + ADP in the cytosol. Phosphomethylpyrimidine kinase (EC 2.7.4.7), encoded by WP_066442195.1 or WP_066445299.1.
- 2-Methyl-4-amino-5-hydroxymethylpyrimidine diphosphate + H2O → 4-Amino-2-methyl-5-phosphomethylpyrimidine + H+ + Phosphate in the cytosol. 2-Methyl-4-amino-5-hydroxymethylpyrimidine diphosphatase, encoded by WP_066445962.1 or WP_066447086.1.
- Chorismate ⇌ Isochorismate in the cytosol. Isochorismate synthase (EC 5.4.4.2), encoded by WP_066442882.1.
- 3-Methyl-2-oxobutanoate + H2O + 5,10-Methylenetetrahydrofolate → 2-Dehydropantoate + 5,6,7,8-Tetrahydrofolate in the cytosol. 3-methyl-2-oxobutanoate hydroxymethyltransferase (EC 2.1.2.11), encoded by WP_066444248.1.
- 2-Dehydropantoate + H+ + NADPH → NADP+ + (R)-Pantoate in the cytosol. 2-dehydropantoate 2-reductase (EC 1.1.1.169), encoded by WP_066446906.1.
- H2O + NAD+ → AMP + 2 H+ + NMN in the cytosol. NAD diphosphatase (EC 3.6.1.9), encoded by WP_066450326.1.
- ATP + H+ + NMN → NAD+ + Diphosphate in the cytosol. Nicotinamide-nucleotide adenylyltransferase (EC 2.7.7.18), encoded by WP_066443408.1.
- ATP + NAD+ → ADP + H+ + NADP+ in the cytosol. NAD kinase (EC 2.7.1.23), encoded by WP_066447481.1.
- ATP + Deamino-NAD+ + Ammonium → AMP + H+ + NAD+ + Diphosphate in the cytosol. NAD synthase (nh3) (EC 6.3.1.5), encoded by WP_066445156.1.
- H2O + Nicotinamide → Nicotinate + Ammonium in the cytosol. Nicotinamidase (EC 3.5.1.19), encoded by WP_066441828.1 or WP_066445151.1 or WP_066445979.1.
- N-((R)-4-Phosphopantothenoyl)-L-cysteine + H+ → CO2 + Pantetheine 4'-phosphate in the cytosol. Phosphopantothenoylcysteine decarboxylase (EC 4.1.1.36), encoded by WP_066446759.1.
- ATP + H+ + Pantetheine 4'-phosphate → Dephospho-CoA + Diphosphate in the cytosol. Pantetheine-phosphate adenylyltransferase (EC 2.7.7.3), encoded by WP_066446934.1.
- ATP + Dephospho-CoA → ADP + CoA + H+ in the cytosol. Dephospho-CoA kinase (EC 2.7.1.24), encoded by WP_066441431.1 or WP_066443053.1.
- 2-Succinyl-6-hydroxy-2,4-cyclohexadiene-1-carboxylate → H2O + O-Succinylbenzoate in the cytosol. O-succinylbenzoate-CoA synthase (EC 4.2.1.113), encoded by WP_066445054.1.
- ATP + CoA + O-Succinylbenzoate → AMP + Diphosphate + O-Succinylbenzoyl-CoA in the cytosol. O-succinylbenzoate-CoA ligase (EC 6.2.1.26), encoded by WP_066442886.1.
- O-Succinylbenzoyl-CoA → CoA + 1,4-Dihydroxy-2-naphthoate in the cytosol. Naphthoate synthase (EC 4.1.3.36), encoded by WP_066442885.1.
- 2 [4Fe-4S] iron-sulfur cluster + 2 H+ + Hydrogen peroxide → 2 [3Fe-4S] damaged iron-sulfur cluster + 2 Fe3+ + 2 H2O in the cytosol. Iron-sulfur cluster damage (peroxide, spontaneous), spontaneous (no gene).
- [3Fe-4S] damaged iron-sulfur cluster + Fe2+ → [4Fe-4S] iron-sulfur cluster in the cytosol. Iron-sulfur cluster repair, encoded by WP_066447618.1.
- H2O + Pyridoxamine 5'-phosphate → Phosphate + Pyridoxamine in the cytosol. Hypothetical enyme (EC 3.1.3.74), encoded by WP_066442781.1.
- ATP + Pyridoxamine → ADP + H+ + Pyridoxamine 5'-phosphate in the cytosol. Pyridoxamine kinase (EC 2.7.1.35), no gene assigned.
- H2O + Pyridoxine 5'-phosphate → Phosphate + Pyridoxine in the cytosol. Pyridoxine 5-phosphate phosphatase (EC 3.1.3.74), encoded by WP_066442186.1 or WP_066442781.1 or WP_066447086.1.
- ATP + Pyridoxine → ADP + H+ + Pyridoxine 5'-phosphate in the cytosol. Pyridoxine kinase (EC 2.7.1.35), no gene assigned.
- ATP + Pyridoxal → ADP + H+ + Pyridoxal 5'-phosphate in the cytosol. Pyridoxal kinase (EC 2.7.1.35), no gene assigned.
- H2O + Pyridoxal 5'-phosphate → Phosphate + Pyridoxal in the cytosol. Pyridoxal 5-phosphate phosphatase (EC 3.1.3.74), encoded by WP_066442186.1 or WP_066442781.1 or WP_066444995.1 or WP_066447086.1.